Synthesis, secretion, and inactivation of Glucose-dependent Insulinotropic Polypeptide (GIP)

Organism: Xenopus tropicalis
Source: Reactome R-XTR-400511; GO: peptide hormone processing (GO:0016486)

Inferred computationally, by protein orthology, from the curated human pathway; names of forms and residue numbers follow that pathway's proteins.

References, PMID: 19074620, 17498508, 17263764

Part of: Incretin synthesis, secretion, and inactivation

Steps (the source gives no order):

Reaction 1: ProGIP translocates from the ER Lumen to secretory granules
GIP(22-153) [endoplasmic reticulum lumen] => GIP(22-153) [secretory granule lumen]
References, PMID: 10366038

Reaction 2: Glucose-dependent Insulinotropic Polypeptide is secreted from intestinal K cells
GIP(52-93) [secretory granule lumen] => GIP(52-93) [extracellular region]
References, PMID: 18519800, 18202141, 16219666

Genes (1): gip